Organism: Rickettsia sibirica 246. Proteins placed by automatic annotation (unreviewed entries).

Sub-pathway: CDP-diacylglycerol from sn-glycerol 3-phosphate
Step 3 of 3: phosphatidate cytidylyltransferase (EC 2.7.7.41). Genes: rsib_orf109 (Q7PBU8)
  a 1,2-diacyl-sn-glycero-3-phosphate + CTP + H(+) = a CDP-1,2-diacyl-sn-glycerol + diphosphate [RHEA:16229]

Pathway: CDP-diacylglycerol biosynthesis (phospholipid metabolism) in Rickettsia sibirica 246.
